Alloclostridium_intestinigallinarum_corn_gapFilled_adapted (ParkinsonLab/Chicken_microbiome): 6-hydroxymethyl-dihydropterin diphosphate biosynthesis I
Organism: Candidatus Alloclostridium intestinigallinarum
5 reactions and 1 gene.

1. GTP 7,8-8,9-dihydrolase, EC 3.5.4.16
   H2O + GTP → 2 H+ + Formate + 7,8-Dihydroneopterin 3'-triphosphate  (cytosol)
   Genes: k141_336_791_1315
   KEGG R00424; MetaNetX MNXR100453

2. formamidopyrimidine nucleoside triphosphate amidohydrolase, EC 3.5.4.16
   H2O + Formamidopyrimidine nucleoside triphosphate ⇌ H+ + Formate + 2,5-Diaminopyrimidine nucleoside triphosphate  (cytosol)
   Genes: k141_336_791_1315
   MetaNetX MNXR105382

3. 2,5-Diaminopyrimidine nucleoside triphosphate mutase, EC 3.5.4.16
   2,5-Diaminopyrimidine nucleoside triphosphate ⇌ 2,5-Diamino-6-(5'-triphosphoryl-3',4'-trihydroxy-2'-oxopentyl)- amino-4-oxopyrimidine  (cytosol)
   Genes: k141_336_791_1315
   KEGG R05048; MetaNetX MNXR105383

4. 2-Amino-4-hydroxy-6-(erythro-1,2,3-trihydroxypropyl) dihydropteridine triphosphate hydrolase, EC 3.5.4.16
   2,5-Diamino-6-(5'-triphosphoryl-3',4'-trihydroxy-2'-oxopentyl)- amino-4-oxopyrimidine → H2O + 7,8-Dihydroneopterin 3'-triphosphate  (cytosol)
   Genes: k141_336_791_1315
   KEGG R04639; MetaNetX MNXR105370

5. GTP 8,9-hydrolase, EC 3.5.4.16
   H2O + GTP → H+ + Formamidopyrimidine nucleoside triphosphate  (cytosol)
   Genes: k141_336_791_1315
   MetaNetX MNXR105308